Pathway: Tryptophan metabolism - Pyrobaculum aerophilum
KEGG pathway pai00380
Organism: Pyrobaculum aerophilum (Prokaryotes > Archaea > Thermoproteota > Pyrobaculum)
Projected from a reference pathway through KEGG orthologs, so not all of it need apply to this organism.
Class: Metabolism > Amino acid metabolism

Reactions
  Indole-3-acetaldehyde => Indole-3-acetate. Indole-3-acetaldehyde + NAD+ + H2O <=> Indole-3-acetate + NADH + H+ (R02678, EC 1.2.1.3). Catalysed by aldehyde dehydrogenase (NAD+): PAE2480.
  2-Oxoadipate => Glutaryl-CoA. 2-Oxoadipate + CoA + NAD+ <=> Glutaryl-CoA + CO2 + NADH + H+ (R01933, EC 1.2.1.-). Catalysed by dihydrolipoyl dehydrogenase: PAE2649.
  Acetoacetyl-CoA => Acetyl-CoA. 2 Acetyl-CoA <=> CoA + Acetoacetyl-CoA (R00238, EC 2.3.1.9). Catalysed by acetyl-CoA C-acetyltransferase: PAE1220, PAE1377, PAE2183, PAE2471, PAE2486, PAE2488.
  5-Hydroxyindoleacetaldehyde => 5-Hydroxyindoleacetate. 5-Hydroxyindoleacetaldehyde + NAD+ + H2O <=> 5-Hydroxyindoleacetate + H+ + NADH (R04903, EC 1.2.1.3). Catalysed by aldehyde dehydrogenase (NAD+): PAE2480.
